Organism: Brucella thiophenivorans. Proteins placed by automatic annotation (unreviewed entries).

Member: apolipoprotein N-acyltransferase (EC 2.3.1.269). Genes: lnt (CEV31_1183, A0A256FY47)
  N-terminal S-1,2-diacyl-sn-glyceryl-L-cysteinyl-[lipoprotein] + a glycerophospholipid = N-acyl-S-1,2-diacyl-sn-glyceryl-L-cysteinyl-[lipoprotein] + a 2-acyl-sn-glycero-3-phospholipid + H(+) [RHEA:48228]

Pathway: lipoprotein biosynthesis (N-acyl transfer) (protein modification) in Brucella thiophenivorans.
